# Cell cycle organisation > DNA replication > elongation > DNA polymerase delta complex > component POLD4

Organism: Asparagus officinalis
Source: MapMan bin assignment (PLAZA 5.0)

Genes assigned to this bin (1):
- evm.TU.AsparagusV1_10.41.V1.1

Identifier: 13.2.3.2.4
Parent bin: Cell cycle organisation > DNA replication > elongation > DNA polymerase delta complex
